Organism: Colletotrichum sublineola. Proteins placed by automatic annotation (unreviewed entries).

Sub-pathway: (R)-lactate from methylglyoxal
Step 1 of 2: lactoylglutathione lyase (EC 4.4.1.5). Genes: CSUB01_00587 (A0A066X1E1)
  (R)-S-lactoylglutathione = methylglyoxal + glutathione [RHEA:19069]
Step 2 of 2: hydroxyacylglutathione hydrolase (EC 3.1.2.6). Genes: CSUB01_00981 (A0A066X8U8)
  an S-(2-hydroxyacyl)glutathione + H2O = a 2-hydroxy carboxylate + glutathione + H(+) [RHEA:21864]

Pathway: methylglyoxal degradation (secondary metabolite metabolism) in Colletotrichum sublineola.
